# Ribosome - Roseovarius rhodophyticola
KEGG pathway rrl03010
Organism: Roseovarius rhodophyticola (Prokaryotes > Bacteria > Alphaproteobacteria > Roseovarius)
The steps and any description are KEGG's general ones. This genome's genes are matched to them by orthology.
Only part of this genome's gene assignments is listed here.
Class: Genetic Information Processing > Translation

## Genes
rplA (RZS32_010980): large subunit ribosomal protein L1 [K02863]
rplJ (RZS32_010990): large subunit ribosomal protein L10 [K02864]
rplK (RZS32_010975): large subunit ribosomal protein L11 [K02867]
rplN (RZS32_011225): large subunit ribosomal protein L14 [K02874]
rplO (RZS32_011325): large subunit ribosomal protein L15 [K02876]
rplP (RZS32_011180): large subunit ribosomal protein L16 [K02878]
rplQ (RZS32_011355): large subunit ribosomal protein L17 [K02879]
rplR (RZS32_011255): large subunit ribosomal protein L18 [K02881]
rplB (RZS32_011160): large subunit ribosomal protein L2 [K02886]
rplT (RZS32_005660): large subunit ribosomal protein L20 [K02887]
rplV (RZS32_011170): large subunit ribosomal protein L22 [K02890]
rplX (RZS32_011230): large subunit ribosomal protein L24 [K02895]
RZS32_002090: 50S ribosomal protein L25/general stress protein Ctc [K02897]
rpmA (RZS32_016745): large subunit ribosomal protein L27 [K02899]
rpmB (RZS32_010610): large subunit ribosomal protein L28 [K02902]
rpmC (RZS32_011215): large subunit ribosomal protein L29 [K02904]
rplC (RZS32_011140): large subunit ribosomal protein L3 [K02906]
rpmE (RZS32_005460): large subunit ribosomal protein L31 [K02909]
rpmF (RZS32_015670): large subunit ribosomal protein L32 [K02911]
rpmG (RZS32_000890): large subunit ribosomal protein L33 [K02913]
rpmH (RZS32_016645): large subunit ribosomal protein L34 [K02914]
rpmI (RZS32_005665): large subunit ribosomal protein L35 [K02916]
ykgO (RZS32_006130): large subunit ribosomal protein L36 [K02919]
rplE (RZS32_011235): large subunit ribosomal protein L5 [K02931]
rplL (RZS32_010995): large subunit ribosomal protein L7/L12 [K02935]
rplI (RZS32_000240): large subunit ribosomal protein L9 [K02939]
rpsA (RZS32_002185): small subunit ribosomal protein S1 [K02945]
rpsK (RZS32_011345): small subunit ribosomal protein S11 [K02948]
rpsL (RZS32_011115): small subunit ribosomal protein S12 [K02950]
rpsM (RZS32_011340): small subunit ribosomal protein S13 [K02952]
rpsN (RZS32_011240): small subunit ribosomal protein S14 [K02954]
rpsO (RZS32_006285): small subunit ribosomal protein S15 [K02956]
rpsP (RZS32_005405): small subunit ribosomal protein S16 [K02959]
rpsQ (RZS32_011220): small subunit ribosomal protein S17 [K02961]
rpsR (RZS32_000235): small subunit ribosomal protein S18 [K02963]
rpsS (RZS32_011165): small subunit ribosomal protein S19 [K02965]
rpsB (RZS32_016075): small subunit ribosomal protein S2 [K02967]
rpsU (RZS32_004895): small subunit ribosomal protein S21 [K02970]
rpsU (RZS32_013995): small subunit ribosomal protein S21 [K02970]
rpsC (RZS32_011175): small subunit ribosomal protein S3 [K02982]
rpsD (RZS32_004530): small subunit ribosomal protein S4 [K02986]
rpsE (RZS32_011260): small subunit ribosomal protein S5 [K02988]
rpsF (RZS32_000230): small subunit ribosomal protein S6 [K02990]
rpsG (RZS32_011120): small subunit ribosomal protein S7 [K02992]
rpsH (RZS32_011245): small subunit ribosomal protein S8 [K02994]
rpsI (RZS32_016360): small subunit ribosomal protein S9 [K02996]
